L-homocysteine biosynthesis in Gimesia benthica

Class: Amino-acid biosynthesis. Proteins placed by automatic annotation (unreviewed entries).

Sub-pathway: L-homocysteine from S-adenosyl-L-homocysteine
Step 1 of 1: adenosylhomocysteinase (EC 3.13.2.1). Genes: ahcY (F1728_14110, A0A6I6AFZ1)
  S-adenosyl-L-homocysteine + H2O = L-homocysteine + adenosine [RHEA:21708]
